Organism: Chryseobacterium pennipullorum. Proteins placed by automatic annotation (unreviewed entries).

Member: dTDP-4-dehydrorhamnose 3,5-epimerase (EC 5.1.3.13). Genes: rfbC (DRF67_03755, A0A3D9B7R5)
  dTDP-4-dehydro-6-deoxy-alpha-D-glucose = dTDP-4-dehydro-beta-L-rhamnose [RHEA:16969]
Member: dTDP-4-dehydrorhamnose reductase (EC 1.1.1.133). Genes: rfbD (DRF67_08445, A0A3D9B3W0)
  dTDP-beta-L-rhamnose + NADP(+) = dTDP-4-dehydro-beta-L-rhamnose + NADPH + H(+) [RHEA:21796]

Pathway: dTDP-L-rhamnose biosynthesis (carbohydrate biosynthesis) in Chryseobacterium pennipullorum.
